Chondroitin sulfate biosynthesis in Chelonoidis abingdonii

Class: Glycan metabolism. Proteins placed by automatic annotation (unreviewed entries).

Member: protein xylosyltransferase (EC 2.4.2.26). Genes: XYLT2 (A0A8C0GZG7), XYLT1 (A0A8C0H7C8)
  L-seryl-[protein] + UDP-alpha-D-xylose = 3-O-(beta-D-xylosyl)-L-seryl-[protein] + UDP + H(+) [RHEA:50192]
